Organism: Pseudomonas nabeulensis. Proteins placed by automatic annotation (unreviewed entries).

Sub-pathway: 5-phospho-alpha-D-ribose 1-diphosphate from D-ribose 5-phosphate (route I)
Step 1 of 1: ribose-phosphate diphosphokinase (EC 2.7.6.1). Genes: prs (DYL61_05980, A0A4Z0B8E0)
  D-ribose 5-phosphate + ATP = 5-phospho-alpha-D-ribose 1-diphosphate + AMP + H(+) [RHEA:15609]

Sub-pathway: 5-phospho-alpha-D-ribose 1-diphosphate from D-ribose 5-phosphate (route II)
Step 3 of 3: ribose 1,5-bisphosphate phosphokinase (EC 2.7.4.23). Genes: phnN (DYL61_04745, A0A4Z0B8I0)
  alpha-D-ribose 1,5-bisphosphate + ATP = 5-phospho-alpha-D-ribose 1-diphosphate + ADP [RHEA:20109]

Pathway: 5-phospho-alpha-D-ribose 1-diphosphate biosynthesis (metabolic intermediate biosynthesis) in Pseudomonas nabeulensis.
